One subsystem of ecMitoYeast_batch_w_carriers (mitoYeast-GEM), a genome-scale metabolic model of Saccharomyces cerevisiae S288C: 18 reactions and 7 genes.

- ATP + D-fructose 6-phosphate => pmet_r_0886 in the cytoplasm. phosphofructokinase (arm), encoded by PFK2 or (PFK1 and PFK2).
- 7.7809e-07 holo_prot_P16862 + pmet_r_0886 => ADP + D-fructose 1,6-bisphosphate + H+ in the cytoplasm. phosphofructokinase (No1), encoded by PFK2.
- 4.3268e-07 holo_prot_P16861 + 4.3268e-07 holo_prot_P16862 + pmet_r_0886 => ADP + D-fructose 1,6-bisphosphate + H+ in the cytoplasm. phosphofructokinase (No2), encoded by PFK1 and PFK2.
- ATP + sedoheptulose 7-phosphate => pmet_r_0887 in the cytoplasm. phosphofructokinase (s7p) (arm), encoded by PFK2 or (PFK1 and PFK2).
- 7.7809e-07 holo_prot_P16862 + pmet_r_0887 => ADP + H+ + sedoheptulose 1,7-bisphosphate in the cytoplasm. phosphofructokinase (s7p) (No1), encoded by PFK2.
- 4.3268e-07 holo_prot_P16861 + 4.3268e-07 holo_prot_P16862 + pmet_r_0887 => ADP + H+ + sedoheptulose 1,7-bisphosphate in the cytoplasm. phosphofructokinase (s7p) (No2), encoded by PFK1 and PFK2.
- 2-phospho-D-glyceric acid => pmet_r_0366 in the cytoplasm. enolase (arm), encoded by ERR2 or ENO1 or ENO2 or ERR3 or ERR1.
- 1.2077e-06 holo_prot_P0CX11 + pmet_r_0366 => H2O + phosphoenolpyruvate in the cytoplasm. enolase (No1), encoded by ERR2.
- H2O + phosphoenolpyruvate => pmet_r_0366_REV in the cytoplasm. enolase (reversible) (arm), encoded by ERR2 or ENO1 or ENO2 or ERR3 or ERR1.
- 8.1531e-06 holo_prot_P0CX11 + pmet_r_0366_REV => 2-phospho-D-glyceric acid in the cytoplasm. enolase (reversible) (No1), encoded by ERR2.
- 1.20773e-06 holo_prot_P00924 + pmet_r_0366_REV => 2-phospho-D-glyceric acid in the cytoplasm. enolase (reversible) (No2), encoded by ENO1.
- 3.9124e-06 holo_prot_P00925 + pmet_r_0366_REV => 2-phospho-D-glyceric acid in the cytoplasm. enolase (reversible) (No3), encoded by ENO2.
- 8.1531e-06 holo_prot_P42222 + pmet_r_0366_REV => 2-phospho-D-glyceric acid in the cytoplasm. enolase (reversible) (No4), encoded by ERR3.
- 8.1531e-06 holo_prot_P0CX10 + pmet_r_0366_REV => 2-phospho-D-glyceric acid in the cytoplasm. enolase (reversible) (No5), encoded by ERR1.
- 1.20773e-06 holo_prot_P00924 + pmet_r_0366 => H2O + phosphoenolpyruvate in the cytoplasm. enolase (No2), encoded by ENO1.
- 3.9124e-06 holo_prot_P00925 + pmet_r_0366 => H2O + phosphoenolpyruvate in the cytoplasm. enolase (No3), encoded by ENO2.
- 1.2077e-06 holo_prot_P42222 + pmet_r_0366 => H2O + phosphoenolpyruvate in the cytoplasm. enolase (No4), encoded by ERR3.
- 1.2077e-06 holo_prot_P0CX10 + pmet_r_0366 => H2O + phosphoenolpyruvate in the cytoplasm. enolase (No5), encoded by ERR1.

Genes: ERR2, ENO1, ENO2, ERR3, ERR1, PFK2, PFK1

Subsystem: RNA degradation